L-lysine biosynthesis via AAA pathway in Halorubrum coriense DSM 10284

Class: Amino-acid biosynthesis. Proteins placed by automatic annotation (unreviewed entries).

Sub-pathway: L-lysine from L-alpha-aminoadipate (Thermus route)
Step 2 of 5: [amino-group carrier protein]-L-2-aminoadipate 6-kinase (EC 2.7.2.17); [amino-group carrier protein]-L-glutamate 6-kinase (EC 2.7.2.19). Genes: lysZ (C464_12610, M0EE37)
  [amino-group carrier protein]-C-terminal-N-(1,4-dicarboxybutan-1-yl)-L-glutamine + ATP = [amino-group carrier protein]-C-terminal-N-(1-carboxy-5-phosphooxy-5-oxopentan-1-yl)-L-glutamine + ADP [RHEA:41944]
  [amino-group carrier protein]-C-terminal-gamma-(L-glutamyl)-L-glutamate + ATP = [amino-group carrier protein]-C-terminal-gamma-(5-phospho-L-glutamyl)-L-glutamate + ADP [RHEA:52632]
Step 3 of 5: [amino-group carrier protein]-6-phospho-L-2-aminoadipate reductase (EC 1.2.1.103); [amino-group carrier protein]-5-phospho-L-glutamate reductase (EC 1.2.1.106). Genes: argC (C464_12605, M0EEL0)
  [amino-group carrier protein]-C-terminal-N-(1-carboxy-5-oxopentan-1-yl)-L-glutamine + phosphate + NADP(+) = [amino-group carrier protein]-C-terminal-N-(1-carboxy-5-phosphooxy-5-oxopentan-1-yl)-L-glutamine + NADPH + H(+) [RHEA:41948]
  [amino-group carrier protein]-C-terminal-gamma-(L-glutamyl-5-semialdehyde)-L-glutamate + phosphate + NADP(+) = [amino-group carrier protein]-C-terminal-gamma-(5-phospho-L-glutamyl)-L-glutamate + NADPH + H(+) [RHEA:52668]
Step 4 of 5: [amino group carrier protein]-gamma-(L-lysyl)-L-glutamate aminotransferase (EC 2.6.1.118); [amino-group carrier protein]-gamma-(L-ornithyl)-L-glutamate aminotransferase (EC 2.6.1.124). Genes: lysJ (C464_12615, M0EFY7)
  [amino-group carrier protein]-C-terminal-gamma-(L-lysyl)-L-glutamate + 2-oxoglutarate = [amino-group carrier protein]-C-terminal-N-(1-carboxy-5-oxopentan-1-yl)-L-glutamine + L-glutamate [RHEA:41952]
  [amino-group carrier protein]-C-terminal-gamma-(L-ornithyl)-L-glutamate + 2-oxoglutarate = [amino-group carrier protein]-C-terminal-gamma-(L-glutamyl-5-semialdehyde)-L-glutamate + L-glutamate [RHEA:52672]
Step 5 of 5: [amino group carrier protein]-lysine hydrolase (EC 3.5.1.130); [amino group carrier protein]-ornithine hydrolase (EC 3.5.1.132). Genes: lysK (C464_12620, M0EC27)
  [amino-group carrier protein]-C-terminal-gamma-(L-lysyl)-L-glutamate + H2O = [amino-group carrier protein]-C-terminal-L-glutamate + L-lysine [RHEA:48684]
  [amino-group carrier protein]-C-terminal-gamma-(L-ornithyl)-L-glutamate + H2O = [amino-group carrier protein]-C-terminal-L-glutamate + L-ornithine [RHEA:52676]
